Cyanoamino acid metabolism - Phytohabitans flavus
KEGG pathway pfla00460
Organism: Phytohabitans flavus (Prokaryotes > Bacteria > Actinomycetota > Phytohabitans)
The steps and any description are KEGG's general ones. This genome's genes are matched to them by orthology.
Class: Metabolism > Metabolism of other amino acids

[Reactions]
Formamide => Ammonia. Formamide + H2O <=> Formate + Ammonia (R00524, EC 3.5.1.49). Catalysed by formamidase: Pflav_038130.
L-Asparagine => L-Aspartate. L-Asparagine + H2O <=> L-Aspartate + Ammonia (R00485, EC 3.5.1.1). Catalysed by L-asparaginase: Pflav_050740.
3-Cyano-L-alanine => gamma-Glutamyl-beta-cyanoalanine. 3-Cyano-L-alanine + L-Glutamate <=> gamma-Glutamyl-beta-cyanoalanine + H2O (R03970, EC 2.3.2.2). Catalysed by gamma-glutamyltranspeptidase / glutathione hydrolase: Pflav_067710, Pflav_077010.
3-Aminopropiononitrile => gamma-Glutamyl-beta-aminopropiononitrile. 3-Aminopropiononitrile + L-Glutamate <=> gamma-Glutamyl-beta-aminopropiononitrile + H2O (R03971, EC 2.3.2.2). Catalysed by gamma-glutamyltranspeptidase / glutathione hydrolase: Pflav_067710, Pflav_077010.
Dhurrin => (S)-4-Hydroxymandelonitrile. Dhurrin + H2O <=> (S)-4-Hydroxymandelonitrile + beta-D-Glucose (R10035, EC 3.2.1.21). Catalysed by beta-glucosidase: Pflav_057690, Pflav_004020, Pflav_013530, Pflav_019630, Pflav_039020, Pflav_039360; beta-glucosidase: Pflav_048140, Pflav_054510, Pflav_034830, Pflav_040090, Pflav_065890, Pflav_089680.
Glycine <=> L-Serine. 5,10-Methylenetetrahydrofolate + Glycine + H2O <=> Tetrahydrofolate + L-Serine (R00945, EC 2.1.2.1). Catalysed by glycine hydroxymethyltransferase: Pflav_059000, glyA (Pflav_085000).
Prunasin => Mandelonitrile. Prunasin + H2O <=> Mandelonitrile + D-Glucose (R02558, EC 3.2.1.21). Catalysed by beta-glucosidase: Pflav_057690, Pflav_004020, Pflav_013530, Pflav_019630, Pflav_039020, Pflav_039360; beta-glucosidase: Pflav_048140, Pflav_054510, Pflav_034830, Pflav_040090, Pflav_065890, Pflav_089680.
Amygdalin => Prunasin. Prunasin + D-Glucose <=> Amygdalin + H2O (R02985, EC 3.2.1.21). Catalysed by beta-glucosidase: Pflav_057690, Pflav_004020, Pflav_013530, Pflav_019630, Pflav_039020, Pflav_039360; beta-glucosidase: Pflav_048140, Pflav_054510, Pflav_034830, Pflav_040090, Pflav_065890, Pflav_089680.
Lotaustralin => (2R)-2-Hydroxy-2-methylbutanenitrile. Lotaustralin + H2O <=> (2R)-2-Hydroxy-2-methylbutanenitrile + beta-D-Glucose (R10039, EC 3.2.1.21). Catalysed by beta-glucosidase: Pflav_057690, Pflav_004020, Pflav_013530, Pflav_019630, Pflav_039020, Pflav_039360; beta-glucosidase: Pflav_048140, Pflav_054510, Pflav_034830, Pflav_040090, Pflav_065890, Pflav_089680.
Linamarin => Acetone cyanohydrin. Linamarin + H2O <=> Acetone cyanohydrin + beta-D-Glucose (R10040, EC 3.2.1.21). Catalysed by beta-glucosidase: Pflav_057690, Pflav_004020, Pflav_013530, Pflav_019630, Pflav_039020, Pflav_039360; beta-glucosidase: Pflav_048140, Pflav_054510, Pflav_034830, Pflav_040090, Pflav_065890, Pflav_089680.
